Organism: Chlorocebus sabaeus
Source: Rat Genome Database Pathway Ontology annotations
Evidence codes: ISO sequence orthology

Genes annotated directly (1):
- A2M (alpha-2-macroglobulin): ISO PMID:11498265

Further genes annotated to more specific terms (182):
TXN, SQSTM1, HRAS, PRKCZ, MYD88, ITCH, MITF, SMPD2, RNF11, RAF1, MBL2, PLCG1, IRAK4, JUN, TNFAIP3, TAB3, MAPK8, CSF2, UBE2V1, ICAM1, SOS1, TRAF2, AGER, IL1RAP, BAG4,
MADD, MAPK14, LOC103248365, MAP2K3, MAP4K4, TIRAP, MAP4K3, IL1RN, TNIK, FGG, CHUK, TRAF1, GAB1, SHARPIN, GAB2, NLRP1, FCER1G, IL4, CASP8, IRAK2, MAP3K3, RACK1, LOC103232832, PIK3R1, MAP3K1,
IRAK3, LOC103248366, MYC, PELI2, TLR5, SOCS3, PRKCD, NLRP3, IRF1, NRK, MAP3K7, JUNB, IL6, VAV3, NFKB1, FCER1A, CEBPB, TNFRSF1A, FOXO1, MAP2K4, JAK1, IL1R1, CYLD, LY96, PIAS3,
TAX1BP1, MAP4K5, GRB2, EDNRB, LOC103234962, IL6ST, CD55, TRAF6, CD14, LAT, SIGIRR, MAP2K2, BTK, PLA2G4A, TICAM2, TAB2, TBK1, CAV1, INPP5D, TLR2, SYK, SOS2, TNFSF11, MAP4K2, IL1R2,
LYN, TYK2, TLR3, IL6R, TLR7, EDN1, RIPK1, C3, TLR4, TNFRSF1B, IL13, IL1B, HSP90B1, NSMAF, KRAS, PRKCI, STAT3, TIMP1, FYN, ERC1, UNC93B1, EDNRA, IKBKB, HMGB1, AIM2,
PIAS1, TRAF3, TRADD, LBP, TAB1, RELA, MCL1, LCP2, MAP2K6, RAC1, TLR1, NRAS, ADAM17, IL1A, PELI1, PIK3CA, BIRC3, IL5, PTGS2, NOD2, LMO4, CEBPD, RNF31, TLR6, FOS,
MAP3K5, BIRC2, STAT1, FADD, MS4A2, JAK2, HCK, TLR8, MAP2K7, AKT1, PDK1, TNF, MAP2K1, IRAK1, ADAM10, VAV1, IRF3, PTPN11, CRP, TICAM1, SMPD1, UBE2N, RFFL, RBCK1, IL3,
PRKCA, MAPK11, PELI3, MAPK1, TRAF5, TOLLIP, PYCARD

Pathway: immune response pathway
The Immune response pathways mediate the defense of host cells against infection and injury. The first line of defense is provided by the phylogenetically older innate immune response. The later, more versatile response is provided by the pathways of adaptive immunity: the B cell mediated humoral and the T cell mediated cellular or cell-mediated responses.
Identifier: PW:0000023
Parent terms: is a regulatory pathway
Child terms with annotated genes: innate immune response pathway (156); adaptive immune response pathway (45)
